Organism: Paecilomyces variotii No. 5. Proteins placed by automatic annotation (unreviewed entries).

Sub-pathway: L-glutamate from L-proline
Step 2 of 2: L-glutamate gamma-semialdehyde dehydrogenase (EC 1.2.1.88). Genes: PVAR5_2808 (V5FWR6), PVAR5_3819 (V5HYT7)
  L-glutamate 5-semialdehyde + NAD(+) + H2O = L-glutamate + NADH + 2 H(+) [RHEA:30235]

Pathway: L-proline degradation into L-glutamate (amino-acid degradation) in Paecilomyces variotii No. 5.
